# Folate transport and metabolism - Astur gentilis (Northern goshawk)
KEGG pathway agen04981
Organism: Astur gentilis (Northern goshawk) (Eukaryotes > Animals > Birds > Accipitriformes)
Genes are placed on KEGG's reference pathway by orthology. The organism may not use every step.
Only part of this genome's gene assignments is listed here.
Class: Organismal Systems > Digestive system

Genes
- DHFR (126036343): dihydrofolate reductase isoform X1 [K00287; EC 1.5.1.3]
- MTHFD1 (126050660): C-1-tetrahydrofolate synthase, cytoplasmic isoform X1 [K00288; EC 1.5.1.5, 3.5.4.9, 6.3.4.3]
- 126035668: betaine--homocysteine S-methyltransferase 1 [K00544; EC 2.1.1.5]
- MTR (126051407): methionine synthase [K00548; EC 2.1.1.13]
- TYMS (126050726): thymidylate synthase [K00560; EC 2.1.1.45]
- SHMT1 (126034237): LOW QUALITY PROTEIN: serine hydroxymethyltransferase, cytosolic [K00600; EC 2.1.2.1]
- SHMT2 (126046781): serine hydroxymethyltransferase, mitochondrial [K00600; EC 2.1.2.1]
- FPGS (126052041): folylpolyglutamate synthase, mitochondrial isoform X1 [K01930; EC 6.3.2.17]
- MTHFS (126043928): 5-formyltetrahydrofolate cyclo-ligase [K01934; EC 6.3.3.2]
- ABCC1 (126034240): multidrug resistance-associated protein 1 [K05665; EC 7.6.2.3]
- ABCC2 (126043217): ATP-binding cassette, subfamily C (CFTR/MRP), member 2 [K05666]
- ABCC3 (126043525): ATP-binding cassette, subfamily C (CFTR/MRP), member 3 [K05667]
- ABCC5 (126040017): ATP-binding cassette, subfamily C (CFTR/MRP), member 5 [K05668]
- ABCC4 (126045144): ATP-binding cassette, subfamily C (CFTR/MRP), member 4 [K05673]
- ABCG2 (126044731): broad substrate specificity ATP-binding cassette transporter ABCG2 isoform X1 [K05681]
- SLCO2B1 (126048394): solute carrier organic anion transporter family, member 2B [K14352]
- 126048432: putative N-acetylated-alpha-linked acidic dipeptidase [K14592; EC 3.4.17.21]
- SLC19A1 (126041406): solute carrier family 19 (folate transporter), member 1 [K14609]
- SLC46A1 (126039916): MFS transporter, PCFT/HCP family, solute carrier family 46 (folate transporter), member 1 [K14613]
- MTHFR (126036762): methylenetetrahydrofolate reductase isoform X1 [K25004; EC 1.5.1.53]
